Organism: Pseudobacteriovorax antillogorgiicola. Proteins placed by automatic annotation (unreviewed entries).

Sub-pathway: L-ornithine and urea from L-arginine
Step 1 of 1: arginase (EC 3.5.3.1). Genes: SAMN06296036_13325 (A0A1Y6CN32)
  L-arginine + H2O = urea + L-ornithine [RHEA:20569]

Pathway: urea cycle (nitrogen metabolism) in Pseudobacteriovorax antillogorgiicola.
